Polypeptide chain elongation in Jiangella anatolica

Class: Protein biosynthesis. Proteins placed by automatic annotation (unreviewed entries).

Other members. Genes: efp (C1I92_05805, A0A2W2CAB5)
